One subsystem of Gut microbiome atlas model msp_0524, a genome-scale metabolic model of Mordavella sp. Marseille-P3756 (metagenomic species pangenome msp_0524): 6 reactions.
The model file names no subsystems; reactions are grouped by the subsystem or pathway that their identifiers have in BiGG, VMH, KEGG or MetaCyc, so a group may be only a fragment of its pathway.

1. Chloroacetaldehyde:NAD+ oxidoreductase, EC 1.2.1.3
   H2O + NAD + 2-Chloroethanal → NADH + 2 H+ + Chloroacetic acid  (cytosol)

2. rxn06926, EC 1.18.6.1
   H2O + ATP + H+ + Ethyne + Reducedferredoxin ⇌ ADP + Phosphate + Ethylene + Oxidizedferredoxin  (cytosol)

3. trans-3-Chloro-2-propene-1-ol:NAD+ oxidoreductase, EC 1.1.1.1
   NAD + trans-3-Chloro-2-propene-1-ol ⇌ NADH + H+ + 3-Chloroallyl aldehyde  (cytosol)

4. rxn03552, EC 1.2.1.3
   H2O + 3-Chloroallyl aldehyde → 3 H+ + trans-3-Chloroacrylic acid  (cytosol)

5. cis-3-Chloro-2-propene-1-ol:NAD+ oxidoreductase, EC 1.1.1.1
   NAD + cis-3-Chloro-2-propene-1-ol ⇌ NADH + H+ + cis-3-Chloroallyl aldehyde  (cytosol)

6. rxn06890, EC 1.2.1.3
   H2O + cis-3-Chloroallyl aldehyde → 3 H+ + cis-3-Chloroacrylic acid  (cytosol)

Subsystem: Chloroalkane and chloroalkene degradation